Dimethylallyl diphosphate biosynthesis in Spiribacter curvatus

Class: Isoprenoid biosynthesis. Proteins placed by automatic annotation (unreviewed entries).

Sub-pathway: dimethylallyl diphosphate from (2E)-4-hydroxy-3-methylbutenyl diphosphate
Step 1 of 1: 4-hydroxy-3-methylbut-2-enyl diphosphate reductase (EC 1.17.7.4). Genes: ispH (SPICUR_07500, U5T581)
  isopentenyl diphosphate + 2 oxidized [2Fe-2S]-[ferredoxin] + H2O = (2E)-4-hydroxy-3-methylbut-2-enyl diphosphate + 2 reduced [2Fe-2S]-[ferredoxin] + 2 H(+) [RHEA:24488]
  dimethylallyl diphosphate + 2 oxidized [2Fe-2S]-[ferredoxin] + H2O = (2E)-4-hydroxy-3-methylbut-2-enyl diphosphate + 2 reduced [2Fe-2S]-[ferredoxin] + 2 H(+) [RHEA:24825]
